A KEGG organism pathway
Organism: Alistipes finegoldii (Prokaryotes > Bacteria > Bacteroidota > Alistipes)
The steps and any description are KEGG's general ones. This genome's genes are matched to them by orthology.

[Reaction sequence 1 (genes listed for only part of it)]
1. D-Glyceraldehyde 3-phosphate + Pyruvate <=> 1-Deoxy-D-xylulose 5-phosphate. Pyruvate + D-Glyceraldehyde 3-phosphate <=> 1-Deoxy-D-xylulose 5-phosphate + CO2 (R05636, EC 2.2.1.7). Catalysed by 1-deoxy-D-xylulose-5-phosphate synthase: Alfi_1230.
2. 1-Deoxy-D-xylulose 5-phosphate => 2-C-Methyl-D-erythritol 4-phosphate. 2-C-Methyl-D-erythritol 4-phosphate + NADP+ <=> 1-Deoxy-D-xylulose 5-phosphate + NADPH + H+ (R05688, EC 1.1.1.267). Catalysed by 1-deoxy-D-xylulose-5-phosphate reductoisomerase: Alfi_2864.
3. 2-C-Methyl-D-erythritol 4-phosphate => 4-(Cytidine 5'-diphospho)-2-C-methyl-D-erythritol. 2-C-Methyl-D-erythritol 4-phosphate + CTP <=> 4-(Cytidine 5'-diphospho)-2-C-methyl-D-erythritol + Diphosphate (R05633, EC 2.7.7.60). Catalysed by 2-C-methyl-D-erythritol 4-phosphate cytidylyltransferase: Alfi_2487.
4. 4-(Cytidine 5'-diphospho)-2-C-methyl-D-erythritol => 2-Phospho-4-(cytidine 5'-diphospho)-2-C-methyl-D-erythritol. 4-(Cytidine 5'-diphospho)-2-C-methyl-D-erythritol + ATP <=> 2-Phospho-4-(cytidine 5'-diphospho)-2-C-methyl-D-erythritol + ADP (R05634, EC 2.7.1.148). Catalysed by 4-diphosphocytidyl-2-C-methyl-D-erythritol kinase: Alfi_2503.
5. 2-Phospho-4-(cytidine 5'-diphospho)-2-C-methyl-D-erythritol => 2-C-Methyl-D-erythritol 2,4-cyclodiphosphate. 2-Phospho-4-(cytidine 5'-diphospho)-2-C-methyl-D-erythritol <=> 2-C-Methyl-D-erythritol 2,4-cyclodiphosphate + CMP (R05637, EC 4.6.1.12). Catalysed by 2-C-methyl-D-erythritol 2,4-cyclodiphosphate synthase: Alfi_2797.
6. 2-C-Methyl-D-erythritol 2,4-cyclodiphosphate => 1-Hydroxy-2-methyl-2-butenyl 4-diphosphate. 2-C-Methyl-D-erythritol 2,4-cyclodiphosphate + 2 Reduced ferredoxin <=> 1-Hydroxy-2-methyl-2-butenyl 4-diphosphate + H2O + 2 Oxidized ferredoxin (R08689, EC 1.17.7.1). Catalysed by (E)-4-hydroxy-3-methylbut-2-enyl-diphosphate synthase: Alfi_1263. Alternatively: 1-Hydroxy-2-methyl-2-butenyl 4-diphosphate + H2O + Oxidized flavodoxin <=> 2-C-Methyl-D-erythritol 2,4-cyclodiphosphate + Reduced flavodoxin (R10859, EC 1.17.7.3). Catalysed by (E)-4-hydroxy-3-methylbut-2-enyl-diphosphate synthase: Alfi_1263.
7. 1-Hydroxy-2-methyl-2-butenyl 4-diphosphate => Isopentenyl diphosphate. 1-Hydroxy-2-methyl-2-butenyl 4-diphosphate + 2 Reduced ferredoxin + 2 H+ <=> Isopentenyl diphosphate + 2 Oxidized ferredoxin + H2O (R05884, EC 1.17.7.4). Catalysed by 4-hydroxy-3-methylbut-2-en-1-yl diphosphate reductase: Alfi_1331.
8. Isopentenyl diphosphate <=> Dimethylallyl diphosphate. Reaction R01123. No gene is listed for this step.

[Reaction sequence 2]
1. Dimethylallyl diphosphate + Isopentenyl diphosphate => Geranyl diphosphate. Dimethylallyl diphosphate + Isopentenyl diphosphate <=> Diphosphate + Geranyl diphosphate (R01658, EC 2.5.1.1). Catalysed by geranylgeranyl diphosphate synthase, type II: Alfi_1269.
2. Geranyl diphosphate + Isopentenyl diphosphate => trans,trans-Farnesyl diphosphate. Geranyl diphosphate + Isopentenyl diphosphate <=> Diphosphate + trans,trans-Farnesyl diphosphate (R02003, EC 2.5.1.10). Catalysed by geranylgeranyl diphosphate synthase, type II: Alfi_1269.
3. trans,trans-Farnesyl diphosphate + Isopentenyl diphosphate => Geranylgeranyl diphosphate. trans,trans-Farnesyl diphosphate + Isopentenyl diphosphate <=> Diphosphate + Geranylgeranyl diphosphate (R02061, EC 2.5.1.29). Catalysed by geranylgeranyl diphosphate synthase, type II: Alfi_1269.

[Further reactions]
  trans-Anhydromevalonate 5-phosphate => Isopentenyl phosphate. trans-Anhydromevalonate 5-phosphate <=> Isopentenyl phosphate + CO2 (R12895, EC 4.1.1.126). Catalysed by flavin prenyltransferase: Alfi_1664.
  1-Hydroxy-2-methyl-2-butenyl 4-diphosphate => Dimethylallyl diphosphate. Dimethylallyl diphosphate + 2 Oxidized ferredoxin + H2O <=> 1-Hydroxy-2-methyl-2-butenyl 4-diphosphate + 2 Reduced ferredoxin + 2 H+ (R08210, EC 1.17.7.4). Catalysed by 4-hydroxy-3-methylbut-2-en-1-yl diphosphate reductase: Alfi_1331.
  trans,trans-Farnesyl diphosphate => di-trans,poly-cis-Undecaprenyl diphosphate. trans,trans-Farnesyl diphosphate + 8 Isopentenyl diphosphate <=> di-trans,poly-cis-Undecaprenyl diphosphate + 8 Diphosphate (R06447, EC 2.5.1.31). Catalysed by undecaprenyl diphosphate synthase: Alfi_1964.
  trans,trans-Farnesyl diphosphate => all-trans-Octaprenyl diphosphate. trans,trans-Farnesyl diphosphate + 5 Isopentenyl diphosphate <=> all-trans-Octaprenyl diphosphate + 5 Diphosphate (R09248, EC 2.5.1.90). Catalysed by octaprenyl-diphosphate synthase: Alfi_1655.

The pathway described above: Terpenoid backbone biosynthesis - Alistipes finegoldii
KEGG pathway afd00900
Class: Metabolism > Metabolism of terpenoids and polyketides
